Organism: Bos taurus

Receptors in cell-cell communication lists:
1. CCR4: listed by ConnectomeDB2025; inferred from the human pair; PMID 16137713

Ligand: CKLF